Cibar1
Organism: Mus musculus (translated from human by orthology)
Identifier: Q8BP22
Protein name: CBY1-interacting BAR domain-containing protein 1

Regulation collected from pathway and interaction resources:
- Binding partners, no direction known: Cby1 [HINT, HuRI, IntAct; PMID 33961781, 25416956]